# One carbon pool by folate - Proteiniphilum saccharofermentans
KEGG pathway psac00670
Organism: Proteiniphilum saccharofermentans (Prokaryotes > Bacteria > Bacteroidota > Proteiniphilum)
Projected from a reference pathway through KEGG orthologs, so not all of it need apply to this organism.
Class: Metabolism > Metabolism of cofactors and vitamins

[C1-unit interconversion, prokaryotes (module M00140, complete in this genome)]
Step 1: Tetrahydrofolate <=> 5,10-Methylenetetrahydrofolate. 5,10-Methylenetetrahydrofolate + Glycine + H2O <=> Tetrahydrofolate + L-Serine (R00945, EC 2.1.2.1). Catalysed by glycine hydroxymethyltransferase: glyA (PSM36_2649).
Step 2: 5,10-Methylenetetrahydrofolate <=> 5,10-Methenyltetrahydrofolate. 5,10-Methylenetetrahydrofolate + NADP+ <=> 5,10-Methenyltetrahydrofolate + NADPH (R01220, EC 1.5.1.5). Catalysed by methylenetetrahydrofolate dehydrogenase (NADP+) / methenyltetrahydrofolate cyclohydrolase: folD (PSM36_1021).
Step 3: 5,10-Methenyltetrahydrofolate <=> 10-Formyltetrahydrofolate. 5,10-Methenyltetrahydrofolate + H2O <=> 10-Formyltetrahydrofolate + H+ (R01655, EC 3.5.4.9). Catalysed by methylenetetrahydrofolate dehydrogenase (NADP+) / methenyltetrahydrofolate cyclohydrolase: folD; methenyltetrahydrofolate cyclohydrolase: PSM36_1612.
Step 4: 10-Formyltetrahydrofolate <=> Tetrahydrofolate. Tetrahydrofolate + Formate + ATP <=> ADP + Orthophosphate + 10-Formyltetrahydrofolate (R00943, EC 6.3.4.3). Catalysed by formate--tetrahydrofolate ligase: fhs (PSM36_1283).

[Methionine degradation (module M00035, partly present)]
Step 1: L-Methionine => S-Adenosyl-L-methionine. Orthophosphate + Diphosphate + S-Adenosyl-L-methionine <=> ATP + L-Methionine + H2O (R00177, EC 2.5.1.6). Catalysed by S-adenosylmethionine synthetase: metK (PSM36_2670).
Step 2: S-Adenosyl-L-methionine => S-Adenosyl-L-homocysteine. Reaction R04858. No gene is listed for this step.
Step 3: S-Adenosyl-L-homocysteine => L-Homocysteine. S-Adenosyl-L-homocysteine + H2O <=> Adenosine + L-Homocysteine (R00192, EC 3.13.2.1). Catalysed by adenosylhomocysteinase: ahcY (PSM36_1913).
Step 4: L-Serine + L-Homocysteine => L-Cystathionine. Reaction R01290. No gene is listed for this step.

[Further reactions]
5-Methyltetrahydrofolate <=> Tetrahydrofolate. 5-Methyltetrahydrofolate + L-Homocysteine <=> Tetrahydrofolate + L-Methionine (R00946, EC 2.1.1.13). Catalysed by 5-methyltetrahydrofolate--homocysteine methyltransferase: metH (PSM36_2810).
Tetrahydrofolate <=> 5,10-Methylenetetrahydrofolate. [Protein]-S8-aminomethyldihydrolipoyllysine + Tetrahydrofolate <=> Dihydrolipoylprotein + 5,10-Methylenetetrahydrofolate + Ammonia (R04125, EC 2.1.2.10). Catalysed by glycine cleavage system T protein (aminomethyltransferase): gcvT (PSM36_1019).
5,10-Methylenetetrahydrofolate <=> Dihydrofolate. dUMP + 5,10-Methylenetetrahydrofolate <=> Dihydrofolate + dTMP (R02101, EC 2.1.1.45). Catalysed by thymidylate synthase: thyA (PSM36_2008).
Dihydrofolate <=> Tetrahydrofolate. Tetrahydrofolate + NAD+ <=> Dihydrofolate + NADH + H+ (R00936, EC 1.5.1.3). Catalysed by dihydrofolate reductase: PSM36_2009.
Dihydrofolate <=> Tetrahydrofolate. Tetrahydrofolate + NADP+ <=> Dihydrofolate + NADPH + H+ (R00939, EC 1.5.1.3). Catalysed by dihydrofolate reductase: PSM36_2009.
5,10-Methylenetetrahydrofolate => 5-Methyltetrahydrofolate. 5-Methyltetrahydrofolate + NAD+ <=> 5,10-Methylenetetrahydrofolate + NADH + H+ (R07168, EC 1.5.1.54). Catalysed by methylenetetrahydrofolate reductase (NADH): PSM36_0706.
5,10-Methenyltetrahydrofolate => Folinic acid. Folinic acid <=> 5,10-Methenyltetrahydrofolate + H2O (R02300, EC 2.1.2.10). Catalysed by glycine cleavage system T protein (aminomethyltransferase): gcvT.
Folinic acid => 5,10-Methenyltetrahydrofolate. ATP + Folinic acid + H+ <=> ADP + Orthophosphate + 5,10-Methenyltetrahydrofolate (R02301, EC 6.3.3.2). Catalysed by glutamate formiminotransferase / 5-formyltetrahydrofolate cyclo-ligase: ftcd (PSM36_1609).
5-Formiminotetrahydrofolate <=> Tetrahydrofolate. 5-Formiminotetrahydrofolate + L-Glutamate <=> Tetrahydrofolate + N-Formimino-L-glutamate (R02287, EC 2.1.2.5). Catalysed by glutamate formiminotransferase / 5-formyltetrahydrofolate cyclo-ligase: ftcd.
5,10-Methenyltetrahydrofolate => Tetrahydrofolate. 5'-Phosphoribosylglycinamide + 5,10-Methenyltetrahydrofolate + H2O <=> 5'-Phosphoribosyl-N-formylglycinamide + Tetrahydrofolate (R04326, EC 2.1.2.2). Catalysed by phosphoribosylglycinamide formyltransferase 1: PSM36_0260.
Folinic acid => Tetrahydrofolate. Folinic acid + L-Glutamate <=> Tetrahydrofolate + N-Formyl-L-glutamate (R03189, EC 2.1.2.5). Catalysed by glutamate formiminotransferase / 5-formyltetrahydrofolate cyclo-ligase: ftcd.
10-Formyltetrahydrofolate <=> Tetrahydrofolate. 10-Formyltetrahydrofolate + 5'-Phosphoribosylglycinamide <=> Tetrahydrofolate + 5'-Phosphoribosyl-N-formylglycinamide (R04325, EC 2.1.2.2). Catalysed by phosphoribosylglycinamide formyltransferase 1: PSM36_0260.
10-Formyltetrahydrofolate <=> Tetrahydrofolate. 10-Formyltetrahydrofolate + 1-(5'-Phosphoribosyl)-5-amino-4-imidazolecarboxamide <=> Tetrahydrofolate + 1-(5'-Phosphoribosyl)-5-formamido-4-imidazolecarboxamide (R04560, EC 2.1.2.3). Catalysed by phosphoribosylaminoimidazolecarboxamide formyltransferase / IMP cyclohydrolase: purH (PSM36_1298).
Folate => Tetrahydrofolate. Tetrahydrofolate + 2 NAD+ <=> Folate + 2 NADH + 2 H+ (R00937, EC 1.5.1.3). Catalysed by dihydrofolate reductase: PSM36_2009.
Folate => Tetrahydrofolate. Tetrahydrofolate + 2 NADP+ <=> Folate + 2 NADPH + 2 H+ (R00940, EC 1.5.1.3). Catalysed by dihydrofolate reductase: PSM36_2009.
Folate <=> Dihydrofolate. Dihydrofolate + NAD+ <=> Folate + NADH + H+ (R02235, EC 1.5.1.3). Catalysed by dihydrofolate reductase: PSM36_2009.
Folate <=> Dihydrofolate. Dihydrofolate + NADP+ <=> Folate + NADPH + H+ (R02236, EC 1.5.1.3). Catalysed by dihydrofolate reductase: PSM36_2009.

[Other genes on the map]
gcvP (PSM36_1881): Glycine dehydrogenase [K00281; EC 1.4.4.2]
PSM36_2183: dihydrolipoamide dehydrogenase [K00382; EC 1.8.1.4]
PSM36_2445: dihydrolipoamide dehydrogenase [K00382; EC 1.8.1.4]
PSM36_2001: glycine cleavage system H protein [K02437]

[Modules complete in this genome]
Tetrahydrofolate biosynthesis, GTP => THF (M00126)
C1-unit interconversion, prokaryotes (M00140)
Glycine cleavage system (M00621)
